Organism: Calidris pygmaea. Proteins placed by automatic annotation (unreviewed entries).

Other members. Genes: ENSCPGG00000010360.1 (A0A8C3JYH7)

Pathway: N(7)-methylguanine-tRNA biosynthesis (trna modification) in Calidris pygmaea.
